# Fatty acid biosynthesis - Schaalia meyeri
KEGG pathway amy00061
Organism: Schaalia meyeri (Prokaryotes > Bacteria > Actinomycetota > Schaalia)
The steps and any description are KEGG's general ones. This genome's genes are matched to them by orthology.
Class: Metabolism > Lipid metabolism

Fatty acid biosynthesis, elongation (module M00083, complete in this genome):
(1) Acetyl-[acyl-carrier protein] + Malonyl-[acyl-carrier protein] => Acetoacetyl-[acp]. Acetyl-[acyl-carrier protein] + Malonyl-[acyl-carrier protein] <=> Acetoacetyl-[acp] + CO2 + Acyl-carrier protein (R04355, EC 2.3.1.-). Catalysed by fatty acid synthase, bacteria type: ADJ76_03970.
(2) Acetoacetyl-[acp] <=> (3R)-3-Hydroxybutanoyl-[acyl-carrier protein]. (3R)-3-Hydroxybutanoyl-[acyl-carrier protein] + NADP+ <=> Acetoacetyl-[acp] + NADPH + H+ (R04533, EC 2.3.1.-). Catalysed by fatty acid synthase, bacteria type: ADJ76_03970.
(3) (3R)-3-Hydroxybutanoyl-[acyl-carrier protein] <=> But-2-enoyl-[acyl-carrier protein]. (3R)-3-Hydroxybutanoyl-[acyl-carrier protein] <=> But-2-enoyl-[acyl-carrier protein] + H2O (R04428, EC 2.3.1.-). Catalysed by fatty acid synthase, bacteria type: ADJ76_03970.
(4) But-2-enoyl-[acyl-carrier protein] <=> Butyryl-[acp]. Butyryl-[acp] + NAD+ <=> But-2-enoyl-[acyl-carrier protein] + NADH + H+ (R04429, EC 2.3.1.-). Catalysed by fatty acid synthase, bacteria type: ADJ76_03970.
(5) Butyryl-[acp] + Malonyl-[acyl-carrier protein] => 3-Oxohexanoyl-[acp]. Butyryl-[acp] + Malonyl-[acyl-carrier protein] <=> 3-Oxohexanoyl-[acp] + CO2 + Acyl-carrier protein (R04952, EC 2.3.1.-). Catalysed by fatty acid synthase, bacteria type: ADJ76_03970.
(6) 3-Oxohexanoyl-[acp] <=> (3R)-3-Hydroxyhexanoyl-[acyl-carrier protein]. (3R)-3-Hydroxyhexanoyl-[acyl-carrier protein] + NADP+ <=> 3-Oxohexanoyl-[acp] + NADPH + H+ (R04953, EC 2.3.1.-). Catalysed by fatty acid synthase, bacteria type: ADJ76_03970.
(7) (3R)-3-Hydroxyhexanoyl-[acyl-carrier protein] <=> trans-Hex-2-enoyl-[acp]. (3R)-3-Hydroxyhexanoyl-[acyl-carrier protein] <=> trans-Hex-2-enoyl-[acp] + H2O (R04954, EC 2.3.1.-). Catalysed by fatty acid synthase, bacteria type: ADJ76_03970.
(8) trans-Hex-2-enoyl-[acp] <=> Hexanoyl-[acp]. Hexanoyl-[acp] + NAD+ <=> trans-Hex-2-enoyl-[acp] + NADH + H+ (R04955, EC 2.3.1.-). Catalysed by fatty acid synthase, bacteria type: ADJ76_03970.
(9) Hexanoyl-[acp] + Malonyl-[acyl-carrier protein] => 3-Oxooctanoyl-[acp]. Hexanoyl-[acp] + Malonyl-[acyl-carrier protein] <=> 3-Oxooctanoyl-[acp] + CO2 + Acyl-carrier protein (R04957, EC 2.3.1.-). Catalysed by fatty acid synthase, bacteria type: ADJ76_03970.
(10) 3-Oxooctanoyl-[acp] <=> (3R)-3-Hydroxyoctanoyl-[acyl-carrier protein]. (3R)-3-Hydroxyoctanoyl-[acyl-carrier protein] + NADP+ <=> 3-Oxooctanoyl-[acp] + NADPH + H+ (R04536, EC 2.3.1.-). Catalysed by fatty acid synthase, bacteria type: ADJ76_03970.
(11) (3R)-3-Hydroxyoctanoyl-[acyl-carrier protein] <=> trans-Oct-2-enoyl-[acp]. (3R)-3-Hydroxyoctanoyl-[acyl-carrier protein] <=> trans-Oct-2-enoyl-[acp] + H2O (R04537, EC 2.3.1.-). Catalysed by fatty acid synthase, bacteria type: ADJ76_03970.
(12) trans-Oct-2-enoyl-[acp] <=> Octanoyl-[acp]. Octanoyl-[acp] + NAD+ <=> trans-Oct-2-enoyl-[acp] + NADH + H+ (R04958, EC 2.3.1.-). Catalysed by fatty acid synthase, bacteria type: ADJ76_03970.
(13) Octanoyl-[acp] + Malonyl-[acyl-carrier protein] => 3-Oxodecanoyl-[acp]. Octanoyl-[acp] + Malonyl-[acyl-carrier protein] <=> 3-Oxodecanoyl-[acp] + CO2 + Acyl-carrier protein (R04960, EC 2.3.1.-). Catalysed by fatty acid synthase, bacteria type: ADJ76_03970.
(14) 3-Oxodecanoyl-[acp] <=> (3R)-3-Hydroxydecanoyl-[acyl-carrier protein]. (3R)-3-Hydroxydecanoyl-[acyl-carrier protein] + NADP+ <=> 3-Oxodecanoyl-[acp] + NADPH (R04534, EC 2.3.1.-). Catalysed by fatty acid synthase, bacteria type: ADJ76_03970.
(15) (3R)-3-Hydroxydecanoyl-[acyl-carrier protein] <=> trans-Dec-2-enoyl-[acp]. (3R)-3-Hydroxydecanoyl-[acyl-carrier protein] <=> trans-Dec-2-enoyl-[acp] + H2O (R04535, EC 2.3.1.-). Catalysed by fatty acid synthase, bacteria type: ADJ76_03970.
(16) trans-Dec-2-enoyl-[acp] <=> Decanoyl-[acp]. Decanoyl-[acp] + NAD+ <=> trans-Dec-2-enoyl-[acp] + NADH + H+ (R04961, EC 2.3.1.-). Catalysed by fatty acid synthase, bacteria type: ADJ76_03970.
(17) Decanoyl-[acp] + Malonyl-[acyl-carrier protein] => 3-Oxododecanoyl-[acp]. Decanoyl-[acp] + Malonyl-[acyl-carrier protein] <=> 3-Oxododecanoyl-[acp] + CO2 + Acyl-carrier protein (R04963, EC 2.3.1.-). Catalysed by fatty acid synthase, bacteria type: ADJ76_03970.
(18) 3-Oxododecanoyl-[acp] <=> (3R)-3-Hydroxydodecanoyl-[acyl-carrier protein]. (3R)-3-Hydroxydodecanoyl-[acyl-carrier protein] + NADP+ <=> 3-Oxododecanoyl-[acp] + NADPH + H+ (R04964, EC 2.3.1.-). Catalysed by fatty acid synthase, bacteria type: ADJ76_03970.
(19) (3R)-3-Hydroxydodecanoyl-[acyl-carrier protein] <=> trans-Dodec-2-enoyl-[acp]. (3R)-3-Hydroxydodecanoyl-[acyl-carrier protein] <=> trans-Dodec-2-enoyl-[acp] + H2O (R04965, EC 2.3.1.-). Catalysed by fatty acid synthase, bacteria type: ADJ76_03970.
(20) trans-Dodec-2-enoyl-[acp] <=> Dodecanoyl-[acyl-carrier protein]. Dodecanoyl-[acyl-carrier protein] + NAD+ <=> trans-Dodec-2-enoyl-[acp] + NADH + H+ (R04724, EC 2.3.1.-). Catalysed by fatty acid synthase, bacteria type: ADJ76_03970.
(21) Dodecanoyl-[acyl-carrier protein] + Malonyl-[acyl-carrier protein] => 3-Oxotetradecanoyl-[acp]. Dodecanoyl-[acyl-carrier protein] + Malonyl-[acyl-carrier protein] <=> 3-Oxotetradecanoyl-[acp] + CO2 + Acyl-carrier protein (R04726, EC 2.3.1.-). Catalysed by fatty acid synthase, bacteria type: ADJ76_03970.
(22) 3-Oxotetradecanoyl-[acp] <=> (3R)-3-Hydroxytetradecanoyl-[acyl-carrier protein]. (3R)-3-Hydroxytetradecanoyl-[acyl-carrier protein] + NADP+ <=> 3-Oxotetradecanoyl-[acp] + NADPH + H+ (R04566, EC 2.3.1.-). Catalysed by fatty acid synthase, bacteria type: ADJ76_03970.
(23) (3R)-3-Hydroxytetradecanoyl-[acyl-carrier protein] <=> trans-Tetradec-2-enoyl-[acp]. (3R)-3-Hydroxytetradecanoyl-[acyl-carrier protein] <=> trans-Tetradec-2-enoyl-[acp] + H2O (R04568, EC 2.3.1.-). Catalysed by fatty acid synthase, bacteria type: ADJ76_03970.
(24) trans-Tetradec-2-enoyl-[acp] <=> Tetradecanoyl-[acp]. Tetradecanoyl-[acp] + NAD+ <=> trans-Tetradec-2-enoyl-[acp] + NADH + H+ (R04966, EC 2.3.1.-). Catalysed by fatty acid synthase, bacteria type: ADJ76_03970.
(25) Tetradecanoyl-[acp] + Malonyl-[acyl-carrier protein] => 3-Oxohexadecanoyl-[acp]. Tetradecanoyl-[acp] + Malonyl-[acyl-carrier protein] <=> 3-Oxohexadecanoyl-[acp] + CO2 + Acyl-carrier protein (R04968, EC 2.3.1.-). Catalysed by fatty acid synthase, bacteria type: ADJ76_03970.
(26) 3-Oxohexadecanoyl-[acp] <=> (3R)-3-Hydroxypalmitoyl-[acyl-carrier protein]. (3R)-3-Hydroxypalmitoyl-[acyl-carrier protein] + NADP+ <=> 3-Oxohexadecanoyl-[acp] + NADPH + H+ (R04543, EC 2.3.1.-). Catalysed by fatty acid synthase, bacteria type: ADJ76_03970.
(27) (3R)-3-Hydroxypalmitoyl-[acyl-carrier protein] <=> trans-Hexadec-2-enoyl-[acp]. (3R)-3-Hydroxypalmitoyl-[acyl-carrier protein] <=> trans-Hexadec-2-enoyl-[acp] + H2O (R04544, EC 2.3.1.-). Catalysed by fatty acid synthase, bacteria type: ADJ76_03970.
(28) trans-Hexadec-2-enoyl-[acp] <=> Hexadecanoyl-[acp]. Hexadecanoyl-[acp] + NAD+ <=> trans-Hexadec-2-enoyl-[acp] + NADH + H+ (R04969, EC 2.3.1.-). Catalysed by fatty acid synthase, bacteria type: ADJ76_03970.

Fatty acid biosynthesis, initiation (module M00082, partly present):
(1) Acetyl-CoA <=> Malonyl-CoA. ATP + Acetyl-CoA + HCO3- <=> ADP + Orthophosphate + Malonyl-CoA (R00742, EC 6.4.1.2). Catalysed by acetyl-CoA/propionyl-CoA/long-chain acyl-CoA carboxylase, biotin carboxylase, biotin carboxyl carrier protein: ADJ76_03960.
(2) Malonyl-CoA => Malonyl-[acyl-carrier protein]. Malonyl-CoA + Acyl-carrier protein <=> CoA + Malonyl-[acyl-carrier protein] (R01626, EC 2.3.1.-). Catalysed by fatty acid synthase, bacteria type: ADJ76_03970.
(3) From the substrate of step 1: Acetyl-CoA => Acetyl-[acyl-carrier protein]. Acetyl-CoA + Acyl-carrier protein <=> CoA + Acetyl-[acyl-carrier protein] (R01624, EC 2.3.1.-). Catalysed by fatty acid synthase, bacteria type: ADJ76_03970.
(4) Acetyl-[acyl-carrier protein] + Malonyl-[acyl-carrier protein] => Acetoacetyl-[acp]. Reaction R04355 (ADJ76_03970), as in step 1 of module M00083.

Further reactions:
Hexadecanoic acid => Palmitoyl-CoA. ATP + Hexadecanoic acid + CoA <=> AMP + Palmitoyl-CoA + Diphosphate (R01280, EC 6.2.1.3). Catalysed by long-chain-fatty-acid---CoA ligase: ADJ76_02025, ADJ76_02955, ADJ76_02960, ADJ76_03440, ADJ76_04425.
Hexadecanoyl-[acp] + Malonyl-[acyl-carrier protein] => 3-Oxostearoyl-[acp]. Hexadecanoyl-[acp] + Malonyl-[acyl-carrier protein] <=> 3-Oxostearoyl-[acp] + Acyl-carrier protein + CO2 (R07762, EC 2.3.1.-). Catalysed by fatty acid synthase, bacteria type: ADJ76_03970.
3-Oxostearoyl-[acp] <=> (3R)-3-Hydroxyoctadecanoyl-[acyl-carrier protein]. 3-Oxostearoyl-[acp] + NADPH + H+ <=> (3R)-3-Hydroxyoctadecanoyl-[acyl-carrier protein] + NADP+ (R07763, EC 2.3.1.-). Catalysed by fatty acid synthase, bacteria type: ADJ76_03970.
(3R)-3-Hydroxyoctadecanoyl-[acyl-carrier protein] <=> (2E)-Octadecenoyl-[acp]. (3R)-3-Hydroxyoctadecanoyl-[acyl-carrier protein] <=> (2E)-Octadecenoyl-[acp] + H2O (R07764, EC 2.3.1.-). Catalysed by fatty acid synthase, bacteria type: ADJ76_03970.
(2E)-Octadecenoyl-[acp] <=> Octadecanoyl-[acyl-carrier protein]. (2E)-Octadecenoyl-[acp] + NADH + H+ <=> Octadecanoyl-[acyl-carrier protein] + NAD+ (R07765, EC 2.3.1.-). Catalysed by fatty acid synthase, bacteria type: ADJ76_03970.
Hexadecanoyl-[acp] => Palmitoyl-CoA. Hexadecanoyl-[acp] + CoA <=> Palmitoyl-CoA + Acyl-carrier protein (R10700, EC 2.3.1.-). Catalysed by fatty acid synthase, bacteria type: ADJ76_03970.
Long-chain fatty acid => Long-chain acyl-CoA. ATP + Long-chain fatty acid + CoA <=> AMP + Diphosphate + Long-chain acyl-CoA (R00390, EC 6.2.1.3). Catalysed by long-chain-fatty-acid---CoA ligase: ADJ76_02025, ADJ76_02955, ADJ76_02960, ADJ76_03440, ADJ76_04425.
Malonyl-CoA + Acetyl-CoA => Long-chain acyl-CoA. Acetyl-CoA + n Malonyl-CoA + n NADPH + n NADH + 2n H+ <=> Long-chain acyl-CoA + n CoA + n CO2 + n NADP+ + n NAD+ + n H2O (R12328, EC 2.3.1.-). Catalysed by fatty acid synthase, bacteria type: ADJ76_03970.

Other genes on the map:
ADJ76_03645: acyl carrier protein [K02078]

Modules complete in this genome:
beta-Oxidation, acyl-CoA synthesis (M00086)
Fatty acid biosynthesis, elongation (M00083)
